EMBL GEMs Marininema mesophilum DSM 45610: Lysine metabolism
Organism: Marininema mesophilum DSM 45610
6 reactions and 3 genes.
The model file names no subsystems; reactions are grouped by the subsystem or pathway that their identifiers have in BiGG, VMH, KEGG or MetaCyc, so a group may be only a fragment of its pathway.

reaction | equation | compartment | EC | gene rule | PMID
LYSMO: Lysine oxygenase | L-Lysine + O2 => CO2 + H+ + H2O + 5-Aminopentanamide | cytosol | 1.13.12.2 | - | -
APENTAMAH | H2O + 5-Aminopentanamide => 5-Aminopentanoate + Ammonia | cytosol | 3.5.1.30 | - | -
APTNAT: 5-aminopentanoate:2-oxoglutarate aminotransferase | 2-Oxoglutarate + 5-Aminopentanoate <=> L-Glutamate + 5-Oxopentanoate | cytosol | 2.6.1.48 | WP_091742754.1 | -
OXPTNDH: Glutarate-semialdehyde:NAD+ oxidoreductase | H2O + Nicotinamide adenine dinucleotide + 5-Oxopentanoate => 2 H+ + Nicotinamide adenine dinucleotide - reduced + Glutarate | cytosol | 1.2.1.20 | WP_091736634.1 or WP_091736715.1 | -
GLCOAS: Glutaryl-CoA synthetase | ATP + Coenzyme A + Glutarate => ADP + Phosphate + Glutaryl-CoA | cytosol | 6.2.1.6 | - | -
GLUTCOADHc: Glutaryl-CoA dehydrogenase (citosol) | Flavin adenine dinucleotide oxidized + H+ + Glutaryl-CoA => Crotonoyl-CoA + CO2 + Flavin adenine dinucleotide reduced | cytosol | 1.3.99.7 | - | -